A KEGG organism pathway
Organism: Candidatus Syntrophocurvum alkaliphilum (Prokaryotes > Bacteria > Clostridia > Syntrophocurvum)
Projected from a reference pathway through KEGG orthologs, so not all of it need apply to this organism.

Reaction sequence 1:
Step 1: 5-(2-Hydroxyethyl)-4-methylthiazole => 4-Methyl-5-(2-phosphooxyethyl)thiazole. ATP + 5-(2-Hydroxyethyl)-4-methylthiazole <=> ADP + 4-Methyl-5-(2-phosphooxyethyl)thiazole (R04448, EC 2.7.1.50). Catalysed by hydroxyethylthiazole kinase: SYNTR_0088.
Step 2: New starting compound: 4-Amino-5-hydroxymethyl-2-methylpyrimidine => 4-Amino-2-methyl-5-(phosphooxymethyl)pyrimidine. ATP + 4-Amino-5-hydroxymethyl-2-methylpyrimidine <=> ADP + 4-Amino-2-methyl-5-(phosphooxymethyl)pyrimidine (R03471, EC 2.7.1.49). Catalysed by hydroxymethylpyrimidine/phosphomethylpyrimidine kinase: SYNTR_0087.
Step 3: 4-Amino-2-methyl-5-(phosphooxymethyl)pyrimidine => 4-Amino-5-hydroxymethyl-2-methylpyrimidine diphosphate. ATP + 4-Amino-2-methyl-5-(phosphooxymethyl)pyrimidine <=> ADP + 4-Amino-5-hydroxymethyl-2-methylpyrimidine diphosphate (R04509, EC 2.7.4.7). Catalysed by hydroxymethylpyrimidine/phosphomethylpyrimidine kinase: SYNTR_0087.
Step 4: 4-Amino-5-hydroxymethyl-2-methylpyrimidine diphosphate + 4-Methyl-5-(2-phosphooxyethyl)thiazole => Thiamin monophosphate. 4-Amino-5-hydroxymethyl-2-methylpyrimidine diphosphate + 4-Methyl-5-(2-phosphooxyethyl)thiazole <=> Diphosphate + Thiamin monophosphate (R03223, EC 2.5.1.3). Catalysed by thiamine-phosphate pyrophosphorylase: SYNTR_2084, SYNTR_0089.

Reaction sequence 2 (genes listed for only part of it):
Step 1: Sulfur-carrier protein => Adenylyl-[sulfur-carrier protein]. Sulfur-carrier protein + ATP <=> Adenylyl-[sulfur-carrier protein] + Diphosphate (R07459, EC 2.7.7.73). Catalysed by sulfur carrier protein ThiS adenylyltransferase: SYNTR_2080.
Step 2: Adenylyl-[sulfur-carrier protein] => Thiocarboxy-[sulfur-carrier protein]. Reaction R07461. No gene is listed for this step.
Step 3: New starting compound: L-Tyrosine => Iminoglycine. L-Tyrosine + S-Adenosyl-L-methionine + Reduced acceptor <=> Iminoglycine + 4-Cresol + 5'-Deoxyadenosine + L-Methionine + Acceptor (R10246, EC 4.1.99.19). Catalysed by 2-iminoacetate synthase: SYNTR_2082, SYNTR_0772.
Step 4: 1-Deoxy-D-xylulose 5-phosphate + Iminoglycine + Thiocarboxy-[sulfur-carrier protein] => 2-[(2R,5Z)-2-Carboxy-4-methylthiazol-5(2H)-ylidene]ethyl phosphate. 1-Deoxy-D-xylulose 5-phosphate + Iminoglycine + Thiocarboxy-[sulfur-carrier protein] <=> 2-[(2R,5Z)-2-Carboxy-4-methylthiazol-5(2H)-ylidene]ethyl phosphate + Sulfur-carrier protein + 2 H2O (R10247, EC 2.8.1.10). Catalysed by thiazole synthase: SYNTR_2081.
Step 5: 2-[(2R,5Z)-2-Carboxy-4-methylthiazol-5(2H)-ylidene]ethyl phosphate => 2-(2-Carboxy-4-methylthiazol-5-yl)ethyl phosphate. Reaction R09977. No gene is listed for this step.
Step 6: New starting compound: Aminoimidazole ribotide => 4-Amino-2-methyl-5-(phosphooxymethyl)pyrimidine. Aminoimidazole ribotide + S-Adenosyl-L-methionine <=> 4-Amino-2-methyl-5-(phosphooxymethyl)pyrimidine + 5'-Deoxyadenosine + L-Methionine + Formate + CO (R03472, EC 4.1.99.17). Catalysed by phosphomethylpyrimidine synthase: SYNTR_2083.
Step 7: 4-Amino-2-methyl-5-(phosphooxymethyl)pyrimidine => 4-Amino-5-hydroxymethyl-2-methylpyrimidine diphosphate. Reaction R04509 (SYNTR_0087), as in step 3 of reaction sequence 1.
Step 8: 4-Amino-5-hydroxymethyl-2-methylpyrimidine diphosphate + 2-(2-Carboxy-4-methylthiazol-5-yl)ethyl phosphate => Thiamin monophosphate. 4-Amino-5-hydroxymethyl-2-methylpyrimidine diphosphate + 2-(2-Carboxy-4-methylthiazol-5-yl)ethyl phosphate <=> Thiamin monophosphate + Diphosphate + CO2 (R10712, EC 2.5.1.3). Catalysed by thiamine-phosphate pyrophosphorylase: SYNTR_2084, SYNTR_0089.
Step 9: Thiamin monophosphate => Thiamin diphosphate. Reaction R00617. No gene is listed for this step.

Further reactions:
* Thiamin monophosphate => Thiamine. Thiamin monophosphate + H2O <=> Thiamine + Orthophosphate (R02135, EC 3.1.3.100). Catalysed by ribosome biogenesis GTPase / thiamine phosphate phosphatase: SYNTR_1017.
* Thiamine => Thiamin diphosphate. ATP + Thiamine <=> AMP + Thiamin diphosphate (R00619, EC 2.7.6.2). Catalysed by thiamine pyrophosphokinase: SYNTR_2285.
* Thiamin diphosphate => Thiamin monophosphate. Thiamin diphosphate + H2O <=> Thiamin monophosphate + Orthophosphate (R00615, EC 3.6.1.-). Catalysed by ribosome biogenesis GTPase / thiamine phosphate phosphatase: SYNTR_1017.
* Thiamin diphosphate => Thiamin triphosphate. Thiamin diphosphate + ADP <=> Thiamin triphosphate + AMP (R11319, EC 2.7.4.3). Catalysed by adenylate kinase: SYNTR_2205.
* D-Glyceraldehyde 3-phosphate + Pyruvate => 1-Deoxy-D-xylulose 5-phosphate. Pyruvate + D-Glyceraldehyde 3-phosphate <=> 1-Deoxy-D-xylulose 5-phosphate + CO2 (R05636, EC 2.2.1.7). Catalysed by 1-deoxy-D-xylulose-5-phosphate synthase: SYNTR_0376.
* [Enzyme]-cysteine + L-Cysteine => [Enzyme]-S-sulfanylcysteine. [Enzyme]-cysteine + L-Cysteine <=> [Enzyme]-S-sulfanylcysteine + L-Alanine (R07460, EC 2.8.1.7). Catalysed by cysteine desulfurase: SYNTR_0785.

The pathway described above: Thiamine metabolism - Candidatus Syntrophocurvum alkaliphilum
KEGG pathway salq00730
Class: Metabolism > Metabolism of cofactors and vitamins

Modules complete in this genome:
* Thiamine salvage pathway, HMP/HET => TMP (M00899)
